One subsystem of AGORA2 Helicobacter canis NCTC 12740, a genome-scale metabolic model of Helicobacter canis NCTC 12740, version 2.01: 14 reactions and 16 genes.
Reactions are grouped by the subsystem they have in other AGORA2 strains.

reaction | equation | compartment | EC | gene rule | PMID
aspartate kinase, irreversible | L-aspartate + ATP → 4-Phospho-L-aspartate + ADP | cytoplasm | - | HMPREF2087_RS04485 | -
aspartate-semialdehyde dehydrogenase | L-Aspartate 4-semialdehyde + NADP+ + phosphate ⇌ 4-Phospho-L-aspartate + H+ + NADPH | cytoplasm | 1.2.1.11 | HMPREF2087_RS00435 | -
L-allo-threonine dehydrogenase | L-Allo-threonine + NADP+ ⇌ L-2-amino-3-oxobutanoic acid + H+ + NADPH | cytoplasm | 1.1.1.381 | HMPREF2087_RS03645 | -
L-2-amino-3-oxobutanoate decarboxylation (spontaneous) | L-2-amino-3-oxobutanoic acid + H+ → ammonioacetone + CO2 | cytoplasm | 1.1.1.381 | HMPREF2087_RS03645 | -
choline dehydrogenase | Choline + NAD+ → betaine aldehyde + H+ + NADH | cytoplasm | 1.1.1.-, 1.1.1.1 | HMPREF2087_RS09815 or HMPREF2087_RS05175 | -
homoserine dehydrogenase (NADH) | L-homoserine + NAD+ ⇌ L-Aspartate 4-semialdehyde + H+ + NADH | cytoplasm | 1.1.1.3 | HMPREF2087_RS08810 | -
homoserine dehydrogenase (NADPH) | L-homoserine + NADP+ ⇌ L-Aspartate 4-semialdehyde + H+ + NADPH | cytoplasm | 1.1.1.3 | HMPREF2087_RS08810 | -
homoserine kinase | ATP + L-homoserine → ADP + H+ + O-phosphonato-L-homoserine(2-) | cytoplasm | 2.7.1.39 | HMPREF2087_RS05070 | -
Threonine Synthase | H2O + O-phosphonato-L-homoserine(2-) → phosphate + L-threonine | cytoplasm | 4.2.3.1 | HMPREF2087_RS03180 | -
L-Threonine Deaminase | L-threonine → 2-Oxobutanoate + Ammonium | cytoplasm | 4.3.1.19 | HMPREF2087_RS04965 | -
3-Phospho-D-glycerateNAD+ 2-oxidoreductase | 3-Phospho-D-glycerate + NAD+ ⇌ 3-phosphonatooxypyruvate(3-) + H+ + NADH | cytoplasm | 1.1.1.95 | HMPREF2087_RS08430 or HMPREF2087_RS02735 | -
Phosphoserine Transaminase | 3-phosphonatooxypyruvate(3-) + L-glutamate → 2-Oxoglutarate + O-Phospho-L-serine | cytoplasm | 2.6.1.52 | HMPREF2087_RS02530 | -
Phosphoserine Phosphatase (L-Serine) | H2O + O-Phospho-L-serine → phosphate + L-serine | cytoplasm | 3.1.3.3 | HMPREF2087_RS09460 or HMPREF2087_RS00210 or HMPREF2087_RS01920 | -
Glycine Hydroxymethyltransferase, Reversible | L-serine + 5,6,7,8-Tetrahydrofolate ⇌ Glycine + H2O + 5,10-Methylenetetrahydrofolate | cytoplasm | 2.1.2.1 | HMPREF2087_RS02765 | -

Subsystem: Glycine, serine, alanine, and threonine metabolism